Proline degradation in Mycobacterium ulcerans Agy99

Genome GCF_000013925.1 (Actinomycetota); 2 of 2 orthologous groups present.

- AdhE, Succinate-semialdehyde dehydrogenase (COG1012; EC 1.2.1.16): MUL_RS02845 (WP_011738805.1, 489 aa), MUL_RS02930 (WP_011738821.1, 507 aa), MUL_RS04675 (WP_011739100.1, 506 aa), MUL_RS05165 (WP_071497749.1, 543 aa), MUL_RS05200 (WP_011739187.1, 488 aa), MUL_RS06115 (WP_011739327.1, 488 aa), MUL_RS06285 (WP_011739354.1, 458 aa), MUL_RS07625 (WP_011739575.1, 507 aa), MUL_RS12445 (WP_011740341.1, 538 aa), MUL_RS13885 (WP_011740591.1, 504 aa), MUL_RS14590 (WP_011740700.1, 496 aa), MUL_RS15020 (WP_011740772.1, 507 aa), MUL_RS16440 (WP_071497504.1, 120 aa), MUL_RS16635 (WP_011741019.1, 518 aa), MUL_RS17880 (WP_011741209.1, 515 aa), MUL_RS20680 (WP_011741645.1, 889 aa), MUL_RS24625 (WP_011742272.1, 494 aa)
  (1) succinate semialdehyde + NADP(+) + H2O = succinate + NADPH + 2 H(+). (2) succinate semialdehyde + NAD(+) + H2O = succinate + NADH + 2 H(+)
- PutA, Proline dehydrogenase (COG0506; EC 1.5.5.2): MUL_RS05170 (WP_011739181.1, 319 aa)
  L-proline + a quinone = (S)-1-pyrroline-5-carboxylate + a quinol + H(+)
